Hopanoid biosynthesis in Nonomuraea jabiensis

Class: Secondary metabolite biosynthesis. Proteins placed by automatic annotation (unreviewed entries).

Other members. Genes: HD596_006003 (A0A7W9LCY0)
